Organism: Trochodendron aralioides
Source: MapMan bin assignment (PLAZA 5.0)

Genes assigned to this bin (2):
- TAR365G0878
- TAR374G0664

MapMan bin: Cellular respiration > glycolysis > cytosolic glycolysis > phosphoglycerate mutase
Identifier: 2.1.1.6
Parent bin: Cellular respiration > glycolysis > cytosolic glycolysis
